2-deoxy-D-ribose 1-phosphate degradation in Halolamina pelagica

Class: Carbohydrate degradation. Proteins placed by automatic annotation (unreviewed entries).

Sub-pathway: D-glyceraldehyde 3-phosphate and acetaldehyde from 2-deoxy-alpha-D-ribose 1-phosphate
Step 2 of 2: deoxyribose-phosphate aldolase (EC 4.1.2.4). Genes: deoC (SY89_03060, A0A0P7I5J4), deoC (SAMN05216277_10983, A0A1I5TH16)
  2-deoxy-D-ribose 5-phosphate = D-glyceraldehyde 3-phosphate + acetaldehyde [RHEA:12821]
